5-phospho-alpha-D-ribose 1-diphosphate biosynthesis in Haloplanus vescus

Class: Metabolic intermediate biosynthesis. Proteins placed by automatic annotation (unreviewed entries).

Sub-pathway: 5-phospho-alpha-D-ribose 1-diphosphate from D-ribose 5-phosphate (route I)
Step 1 of 1: ribose-phosphate diphosphokinase (EC 2.7.6.1). Genes: prs (SAMN04488065_2255, A0A1H3ZAU5)
  D-ribose 5-phosphate + ATP = 5-phospho-alpha-D-ribose 1-diphosphate + AMP + H(+) [RHEA:15609]
